MapMan bin: Nutrient uptake > metal homeostasis > iron > chelation-based strategy uptake
Species: Musa acuminata
Database: MapMan bin assignment (PLAZA 5.0)
Identifier: 25.4.2.2
Parent bin: Nutrient uptake > metal homeostasis > iron
Child terms with annotated genes: Nutrient uptake > metal homeostasis > iron > chelation-based strategy uptake > phytosiderophore biosynthesis (8); Nutrient uptake > metal homeostasis > iron > chelation-based strategy uptake > ferric cation-chelator transporter (YSL) (13)

Nutrient uptake > metal homeostasis > iron > chelation-based strategy uptake > phytosiderophore biosynthesis (8):
Ma02_g00960, Ma08_g18800, Ma11_g09020, Ma08_g18840, Ma11_g19100, Ma05_g23490, Ma11_g19090, Ma09_g29570

Nutrient uptake > metal homeostasis > iron > chelation-based strategy uptake > ferric cation-chelator transporter (YSL) (13):
Ma02_g05690 Ma03_g14910 Ma04_g31340 Ma04_g35610 Ma05_g21720 Ma06_g21870 Ma08_g13170 Ma09_g01240 Ma10_g08010 Ma11_g01640 Ma11_g20510 Ma11_g20540 Ma11_g20550
